# Vesicle trafficking > post-Golgi trafficking > target membrane fusion > membrane fusion complexes > Qc-type SNARE components > SYP5-group component

Organism: Durio zibethinus
Source: MapMan bin assignment (PLAZA 5.0)

Genes assigned to this bin (2):
- Duzib213G0069
- Duzib268G1221

Identifier: 22.3.5.1.4.1
Parent bin: Vesicle trafficking > post-Golgi trafficking > target membrane fusion > membrane fusion complexes > Qc-type SNARE components
